Gut microbiome atlas model msp_1984: Arginine and proline metabolism
Organism: unclassified Muribaculaceae (metagenomic species pangenome msp_1984)
5 reactions.
The model file names no subsystems; reactions are grouped by the subsystem or pathway that their identifiers have in BiGG, VMH, KEGG or MetaCyc, so a group may be only a fragment of its pathway.

reaction | equation | compartment | EC | gene rule | PMID
L-Arginine carboxy-lyase | L-Arginine + H+ => CO2 + Agmatine | cytosol | 4.1.1.19 | - | -
Agmatine iminohydrolase | H2O + Agmatine => NH3 + N-Carbamoylputrescine | cytosol | 3.5.3.12 | - | -
N-Carbamoylputrescine amidohydrolase | H2O + 2 H+ + N-Carbamoylputrescine => CO2 + NH3 + Putrescine | cytosol | 3.5.1.53 | - | -
putrescine:2-oxoglutarate aminotransferase | 2-Oxoglutarate + Putrescine <=> L-Glutamate + 4-Aminobutanal | cytosol | 2.6.1.29, 2.6.1.82 | - | -
N-Acetyl-L-glutamate-5-semialdehyde:NADP+ 5-oxidoreductase | NADP + Phosphate + 2-Acetamido-5-oxopentanoate <=> NADPH + n-acetylglutamyl-phosphate | cytosol | 1.2.1.38 | - | -